Organism: Tropicibacter naphthalenivorans. Proteins placed by automatic annotation (unreviewed entries).

Sub-pathway: nicotinate D-ribonucleotide from nicotinate
Step 1 of 1: nicotinate phosphoribosyltransferase (EC 6.3.4.21). Genes: pncB (TRN7648_02692, A0A0P1GFI1)
  5-phospho-alpha-D-ribose 1-diphosphate + nicotinate + ATP + H2O = nicotinate beta-D-ribonucleotide + ADP + phosphate + diphosphate [RHEA:36163]

Sub-pathway: deamido-NAD(+) from nicotinate D-ribonucleotide
Step 1 of 1: nicotinate-nucleotide adenylyltransferase (EC 2.7.7.18). Genes: nadD (TRN7648_00398, A0A0P1GMG9)
  nicotinate beta-D-ribonucleotide + ATP + H(+) = deamido-NAD(+) + diphosphate [RHEA:22860]

Sub-pathway: NAD(+) from deamido-NAD(+) (L-Gln route)
Step 1 of 1: NAD(+) synthase (glutamine-hydrolyzing) (EC 6.3.5.1). Genes: nadE (TRN7648_02329, A0A0P1GCE0)
  deamido-NAD(+) + L-glutamine + ATP + H2O = L-glutamate + AMP + diphosphate + NAD(+) + H(+) [RHEA:24384]

Sub-pathway: quinolinate from L-kynurenine
Step 2 of 3: kynureninase (EC 3.7.1.3). Genes: kynU (TRN7648_02761, A0A0P1GE89)
  3-hydroxy-L-kynurenine + H2O = 3-hydroxyanthranilate + L-alanine + H(+) [RHEA:25143]
  L-kynurenine + H2O = anthranilate + L-alanine + H(+) [RHEA:16813]

Pathway: NAD(+) biosynthesis (cofactor biosynthesis) in Tropicibacter naphthalenivorans.
